Organism: Marinobacter salinexigens. Proteins placed by automatic annotation (unreviewed entries).

Sub-pathway: 7,8-dihydroneopterin triphosphate from GTP
Step 1 of 1: GTP cyclohydrolase I (EC 3.5.4.16). Genes: folE (FWJ25_13150, A0A5B0VFH1)
  GTP + H2O = 7,8-dihydroneopterin 3'-triphosphate + formate + H(+) [RHEA:17473]

Pathway: 7,8-dihydroneopterin triphosphate biosynthesis (cofactor biosynthesis) in Marinobacter salinexigens.
